Organism: Rattus norvegicus (translated from human by orthology)

Regulation collected from pathway and interaction resources:
A6J4J4 acts on [this gene product] [HPRD, PhosphoSite, SPIKE, iPTMnet, phosphoELM; PMID 17525332]
Atr acts on [this gene product] [SPIKE; PMID 18077418]
Src (Proto-oncogene tyrosine-protein kinase Src) acts on [this gene product] [PhosphoSite, REACH; PMID 31847183]
Signalling regulators without a cited paper, each acts on [this gene product]: Cdk2 [HPRD, PhosphoSite, iPTMnet, phosphoELM]
A0A0G2JSI8 regulates transcription of [this gene product] [HTRIdb; PMID 20610535]
Fli1 induces transcription of [this gene product] [ExTRI, JASPAR, TRRUST, DoRothEA confidence A; PMID 22723308]
Binding partners, no direction known: Six5 [HPRD, SPIKE; PMID 10490620, 16713569]

Target: Eya3
Identifier: A0A0G2JZ01